A KEGG organism pathway
Organism: Mycolicibacterium chitae (Prokaryotes > Bacteria > Actinomycetota > Mycolicibacterium)
The steps and any description are KEGG's general ones. This genome's genes are matched to them by orthology.

Reaction sequence 1:
1) D-Glucose 1-phosphate => dTDP-glucose. dTTP + D-Glucose 1-phosphate <=> Diphosphate + dTDP-glucose (R02328, EC 2.7.7.24). Catalysed by glucose-1-phosphate thymidylyltransferase: rmlA (MCHIJ_12180).
2) dTDP-glucose => dTDP-4-oxo-6-deoxy-D-glucose. dTDP-glucose <=> dTDP-4-oxo-6-deoxy-D-glucose + H2O (R06513, EC 4.2.1.46). Catalysed by dTDP-glucose 4,6-dehydratase: rmlB1 (MCHIJ_00690).
3) dTDP-4-oxo-6-deoxy-D-glucose <=> dTDP-4-dehydro-beta-L-rhamnose (R06514, EC 5.1.3.13). Catalysed by dTDP-4-dehydrorhamnose 3,5-epimerase: rmlC (MCHIJ_00700).
4) dTDP-4-dehydro-beta-L-rhamnose => dTDP-L-rhamnose. dTDP-L-rhamnose + NADP+ <=> dTDP-4-dehydro-beta-L-rhamnose + NADPH + H+ (R02777, EC 1.1.1.133). Catalysed by dTDP-4-dehydrorhamnose reductase: rmlD (MCHIJ_50250).

Further reactions:
* D-Glucose 1-phosphate <=> D-Glucose 6-phosphate (R08639, EC 5.4.2.2). Catalysed by phosphoglucomutase: pgm (MCHIJ_47780).
* D-Glucose 6-phosphate <=> 1D-myo-Inositol 3-phosphate (R07324, EC 5.5.1.4). Catalysed by myo-inositol-1-phosphate synthase: MCHIJ_14810.
* 1D-myo-Inositol 3-phosphate => myo-Inositol. 1D-myo-Inositol 3-phosphate + H2O <=> myo-Inositol + Orthophosphate (R01187, EC 3.1.3.25). Catalysed by myo-inositol-1(or 4)-monophosphatase: impA (MCHIJ_40490), suhB (MCHIJ_43680).
* myo-Inositol => 2,4,6/3,5-Pentahydroxycyclohexanone. myo-Inositol + NAD+ <=> 2,4,6/3,5-Pentahydroxycyclohexanone + NADH + H+ (R01183, EC 1.1.1.18). Catalysed by myo-inositol 2-dehydrogenase / D-chiro-inositol 1-dehydrogenase: MCHIJ_22540, iolG (MCHIJ_30800), MCHIJ_30930.
* D-Glucose => D-Glucose 6-phosphate. ATP + D-Glucose <=> ADP + D-Glucose 6-phosphate (R00299, EC 2.7.1.2). Catalysed by glucokinase: MCHIJ_01500.

This pathway is Streptomycin biosynthesis - Mycolicibacterium chitae.
KEGG pathway mcht00521
Class: Metabolism > Biosynthesis of other secondary metabolites

Streptomycin is an aminocyclitol-aminoglycoside antibiotic produced by Streptomyces griseus. Streptomycin consists of aminocyclitol (streptidine), 6-deoxyhexose (streptose), and N-methyl-L-glucosamine moieties, which are formed by independent biosynthetic pathways. All of the moieties are derived from D-glucose. The streptidine moiety is synthesized via myo-inositol, which is then oxidized at C-1 and transaminated to give scyllo-inosamine. After phosphorylation, the compound is transamidinated by arginine. The same procedure is repeated at the C-3 position. The streptose moiety is made from D-glucose via a dTDP-glucose pathway. The exact biosynthetic route for the N-methyl-L-glucosamine moiety is unknown, though the biosynthetic gene cluster have been proposed.

Modules complete in this genome:
* dTDP-L-Rha biosynthesis, Glc-1P => dTDP-L-Rha (M00793)
